NAD(+) biosynthesis in Geobacter pickeringii

Class: Cofactor biosynthesis. Proteins placed by automatic annotation (unreviewed entries).

Sub-pathway: iminoaspartate from L-aspartate (oxidase route)
Step 1 of 1: L-aspartate oxidase (EC 1.4.3.16). Genes: GPICK_06500 (A0A0B5B935)
  L-aspartate + O2 = iminosuccinate + H2O2 [RHEA:25876]

Sub-pathway: nicotinate D-ribonucleotide from nicotinate
Step 1 of 1: nicotinate phosphoribosyltransferase (EC 6.3.4.21). Genes: GPICK_10585 (A0A0B5BAH9)
  5-phospho-alpha-D-ribose 1-diphosphate + nicotinate + ATP + H2O = nicotinate beta-D-ribonucleotide + ADP + phosphate + diphosphate [RHEA:36163]

Sub-pathway: quinolinate from iminoaspartate
Step 1 of 1: quinolinate synthase (EC 2.5.1.72). Genes: nadA (GPICK_16385, A0A0B5BJR6)
  iminosuccinate + dihydroxyacetone phosphate = quinolinate + phosphate + 2 H2O + H(+) [RHEA:25888]

Sub-pathway: nicotinate D-ribonucleotide from quinolinate
Step 1 of 1: nicotinate-nucleotide diphosphorylase (carboxylating) (EC 2.4.2.19). Genes: GPICK_08940 (A0A0B5BHF3)
  nicotinate beta-D-ribonucleotide + CO2 + diphosphate = quinolinate + 5-phospho-alpha-D-ribose 1-diphosphate + 2 H(+) [RHEA:12733]

Sub-pathway: deamido-NAD(+) from nicotinate D-ribonucleotide
Step 1 of 1: nicotinate-nucleotide adenylyltransferase (EC 2.7.7.18). Genes: nadD (GPICK_14670, A0A0B5BD90)
  nicotinate beta-D-ribonucleotide + ATP + H(+) = deamido-NAD(+) + diphosphate [RHEA:22860]

Sub-pathway: NAD(+) from deamido-NAD(+) (ammonia route)
Step 1 of 1: NAD(+) synthase (EC 6.3.1.5). Genes: nadE (GPICK_13120, A0A0B5BJC1), nadE (GPICK_08990, A0A0B5BK81)
  deamido-NAD(+) + NH4(+) + ATP = AMP + diphosphate + NAD(+) + H(+) [RHEA:21188]
